Organism: Paracoccus tegillarcae. Proteins placed by automatic annotation (unreviewed entries).

Sub-pathway: XMP from IMP
Step 1 of 1: IMP dehydrogenase (EC 1.1.1.205). Genes: guaB (CUV01_17405, A0A2K9EVJ0)
  IMP + NAD(+) + H2O = XMP + NADH + H(+) [RHEA:11708]

Pathway: XMP biosynthesis via de novo pathway (purine metabolism) in Paracoccus tegillarcae.
